TRIM63: predicted functional interactions
Reactome functional interaction network. Organism: Homo sapiens.

- TRIM63 has a predicted functional interaction (classifier score) with ACTA1 (0.92), DCAF8 (0.91), DDB1 (0.91), TRIM54 (0.94), TRIM55 (0.96).